Heme synthesis in Emergencia timonensis DSM 101844
Subsystem of AGORA2 Emergencia timonensis DSM 101844, a genome-scale metabolic model of Emergencia timonensis DSM 101844, version 2.01. It holds 4 reactions and 8 genes.

reaction | equation | compartment | EC | gene rule | PMID
G1SAT: glutamate-1-semialdehyde aminotransferase | L-Glutamate 1-semialdehyde ⇌ 5-Amino-4-oxopentanoate | cytosol | 5.4.3.8 | BN6539_RS13075 or BN6539_RS03310 or hemL or BN6539_RS20605 or BN6539_RS12355 | -
PPBNGS: Porphobilinogen Synthase | 2 5-Amino-4-oxopentanoate → 2 H2O + H+ + Porphobilinogen | cytosol | 4.2.1.24 | hemB | -
HMBS: Hydroxymethylbilane Synthase | H2O + 4 Porphobilinogen → Hydroxymethylbilane + 4 Ammonium | cytosol | 2.5.1.61, 4.3.1.8 | hemC | -
UPP3S: Uroporphyrinogen-Iii Synthase | Hydroxymethylbilane → H2O + Uroporphyrinogen III | cytosol | 4.2.1.75 | cobA | -

Genes: BN6539_RS13075, BN6539_RS03310, hemL, BN6539_RS20605, BN6539_RS12355, hemC, hemB, cobA